Organism: Prasinoderma coloniale
Source: MapMan bin assignment (PLAZA 5.0)

Nucleobase cation transporter (1):
PRCOL_00006021

MapMan bin: Solute transport > carrier-mediated transport > APC superfamily > NCS-1 family
Identifier: 24.2.3.2
Parent bin: Solute transport > carrier-mediated transport > APC superfamily
Child terms with annotated genes: Solute transport > carrier-mediated transport > APC superfamily > NCS-1 family > nucleobase cation transporter (PLUTO) (1)
